Organism: Metapseudomonas lalkuanensis. Proteins placed by automatic annotation (unreviewed entries).

Sub-pathway: 3,4-dihydroxybenzoate from 3-dehydroquinate
Step 2 of 2: 3-dehydroshikimate dehydratase (EC 4.2.1.118). Genes: FXN65_15010 (A0A5J6QKL8)
  3-dehydroshikimate = 3,4-dihydroxybenzoate + H2O [RHEA:24848]

Pathway: 3,4-dihydroxybenzoate biosynthesis (aromatic compound metabolism) in Metapseudomonas lalkuanensis.
